Pathway: Protein export - Panicum hallii (Hall's panicgrass)
KEGG pathway phai03060
Organism: Panicum hallii (Hall's panicgrass) (Eukaryotes > Plants > Monocots > Grass family)
Derived from the reference map by orthology, which does not show that the pathway is active here.
Class: Genetic Information Processing > Folding, sorting and degradation

The protein export is the active transport of proteins from the cytoplasm to the exterior of the cell, or to the periplasmic compartment in Gram-negative bacteria. The sec dependent pathway is the general protein export system that transports newly synthesized proteins into or across the cell membrane. The translocation channel is formed from a conserved trimeric membrane protein complex, called the Sec61/SecY complex. The twin-arginine translocation (Tat) pathway is another protein transport system that transports folded proteins in bacteria, archaea, and chloroplasts. Many Tat systems comprise three functionally different membrane proteins, TatA, TatB, and TatC, but TatA and TatE seem to have overlapping functions, with TatA having by far the more important role.

Genes
- 112874952: ALBINO3-like protein 1, chloroplastic [K03217]
- 112875168: LOW QUALITY PROTEIN: mitochondrial inner membrane protein OXA1-like [K03217]
- 112875169: mitochondrial inner membrane protein OXA1-like isoform X1 [K03217]
- 112878169: mitochondrial inner membrane protein OXA1-like [K03217]
- 112894430: inner membrane protein ALBINO3, chloroplastic [K03217]
- 112892131: protein translocase subunit SECA1, chloroplastic [K03070; EC 7.4.2.8]
- 112902538: protein translocase subunit SECA2, chloroplastic isoform X1 [K03070; EC 7.4.2.8]
- 112884602: signal recognition particle 54 kDa protein, chloroplastic-like [K03106; EC 3.6.5.4]
- 112887089: signal recognition particle 54 kDa protein 2-like [K03106; EC 3.6.5.4]
- 112887154: signal recognition particle 54 kDa protein, chloroplastic-like [K03106; EC 3.6.5.4]
- 112893418: signal recognition particle 54 kDa protein 2 [K03106; EC 3.6.5.4]
- 112891818: cell division protein FtsY homolog, chloroplastic [K03110]
- 112876256: protein transport protein Sec61 subunit alpha-like [K10956]
- 112876335: protein transport protein Sec61 subunit alpha-like [K10956]
- 112896565: preprotein translocase subunit SECY, chloroplastic [K10956]
- 112897702: protein transport protein Sec61 subunit alpha-like [K10956]
- 112886601: protein transport protein Sec61 subunit beta [K09481]
- 112889711: protein transport protein Sec61 subunit beta-like [K09481]
- 112893832: protein transport protein Sec61 subunit beta-like [K09481]
- 112888951: protein transport protein Sec61 subunit gamma [K07342]
- 112889550: protein transport protein Sec61 subunit gamma-like [K07342]
- 112875904: uncharacterized protein LOC112875904 [K12275]
- 112899784: dnaJ protein ERDJ2 [K09540]
- 112874026: heat shock 70 kDa protein BIP2 [K09490; EC 5.6.1.10]
- 112875811: heat shock 70 kDa protein BIP1 [K09490; EC 5.6.1.10]
- 112884603: luminal-binding protein 5-like [K09490; EC 5.6.1.10]
- 112894323: heat shock 70 kDa protein BIP4-like [K09490; EC 5.6.1.10]
- 112888416: signal recognition particle 9 kDa protein [K03109]
- 112899468: signal recognition particle 14 kDa protein [K03104]
- 112894066: signal recognition particle subunit SRP72 [K03108]
- 112903344: signal recognition particle subunit SRP68 [K03107]
- 112879099: signal recognition particle 19 kDa protein-like [K03105]
- 112890777: signal recognition particle 19 kDa protein [K03105]
- 112875442: signal recognition particle receptor subunit alpha [K13431]
- 112897266: signal recognition particle receptor subunit beta-like [K12272]
- 112878892: ATPase ARSA1 [K01551; EC 7.3.2.7, 7.3.-.-]
- 112880618: ATPase ASNA1 homolog [K01551; EC 7.3.2.7, 7.3.-.-]
- 112898765: ATPase ARSA1-like [K01551; EC 7.3.2.7, 7.3.-.-]
- 112891370: Golgi to ER traffic protein 4 homolog [K23387]
- 112880661: uncharacterized protein LOC112880661 [K22384]
- 112891154: uncharacterized protein LOC112891154 [K22384]
- 112901009: transmembrane protein 208-like [K27164]
- 112896820: sec-independent protein translocase protein TATC, chloroplastic [K03118]
- 112876293: LOW QUALITY PROTEIN: probable thylakoidal processing peptidase 2, chloroplastic [K03100; EC 3.4.21.89]
- 112883009: thylakoidal processing peptidase 1, chloroplastic-like [K03100; EC 3.4.21.89]
- 112890072: chloroplast processing peptidase-like [K03100; EC 3.4.21.89]
- 112899570: thylakoidal processing peptidase 1, chloroplastic-like [K03100; EC 3.4.21.89]
- 112884130: probable signal peptidase complex subunit 1 [K12946; EC 3.4.-.-]
- 112899118: probable signal peptidase complex subunit 2 [K12947; EC 3.4.-.-]
- 112879423: signal peptidase complex subunit 3B-like isoform X1 [K12948; EC 3.4.-.-]
- 112891727: probable signal peptidase complex subunit 3 [K12948; EC 3.4.-.-]
- 112883090: signal peptidase complex catalytic subunit SEC11C-like [K13280; EC 3.4.21.89]
- 112884978: signal peptidase complex catalytic subunit SEC11A-like [K13280; EC 3.4.21.89]
- 112886518: signal peptidase complex catalytic subunit SEC11A-like [K13280; EC 3.4.21.89]
- 112902349: mitochondrial inner membrane protease subunit 1-like [K09647; EC 3.4.21.-]
- 112874418: mitochondrial inner membrane protease subunit 2-like [K09648; EC 3.4.21.-]
- 112900209: mitochondrial inner membrane protease subunit 2-like isoform X1 [K09648; EC 3.4.21.-]
